Pathway: Homologous recombination - Amycolatopsis carbonis
KEGG pathway acab03440
Organism: Amycolatopsis carbonis (Prokaryotes > Bacteria > Actinomycetota > Amycolatopsis)
The steps and any description are KEGG's general ones. This genome's genes are matched to them by orthology.
Class: Genetic Information Processing > Replication and repair

Homologous recombination (HR) is essential for the accurate repair of DNA double-strand breaks (DSBs), potentially lethal lesions. HR takes place in the late S-G2 phase of the cell cycle and involves the generation of a single-stranded region of DNA, followed by strand invasion, formation of a Holliday junction, DNA synthesis using the intact strand as a template, branch migration and resolution. It is investigated that RecA/Rad51 family proteins play a central role. The breast cancer susceptibility protein Brca2 and the RecQ helicase BLM (Bloom syndrome mutated) are tumor suppressors that maintain genome integrity, at least in part, through HR.

## Genes
* QRX50_25205: polyribonucleotide nucleotidyltransferase [K00962; EC 2.7.7.8]
* ruvC (QRX50_30035): (GenBank) crossover junction endodeoxyribonuclease RuvC [K01159; EC 3.1.21.10]
* dnaB (QRX50_08420): (GenBank) replicative DNA helicase [K02314; EC 5.6.2.3]
* QRX50_31580: DnaB-like helicase C-terminal domain-containing protein [K02314; EC 5.6.2.3]
* dnaG (QRX50_23190): (GenBank) DNA primase [K02316; EC 2.7.7.101]
* polA (QRX50_26940): (GenBank) DNA polymerase I [K02335; EC 2.7.7.7]
* dnaE (QRX50_46210): (GenBank) DNA polymerase III subunit alpha [K02337; EC 2.7.7.7]
* dnaN (QRX50_08115): (GenBank) DNA polymerase III subunit beta [K02338; EC 2.7.7.7]
* QRX50_11045: DNA polymerase III subunit beta [K02338; EC 2.7.7.7]
* QRX50_22765: DNA polymerase III subunit delta [K02340; EC 2.7.7.7]
* QRX50_11290: DNA polymerase III subunit delta' [K02341; EC 2.7.7.7]
* QRX50_31500: exonuclease domain-containing protein [K02342; EC 2.7.7.7]
* QRX50_45960: DEDD exonuclease domain-containing protein [K02342; EC 2.7.7.7]
* QRX50_10675: DNA polymerase III subunit gamma and tau [K02343; EC 2.7.7.7]
* ruvA (QRX50_30040): Holliday junction branch migration protein RuvA [K03550]
* ruvB (QRX50_30045): (GenBank) Holliday junction branch migration DNA helicase RuvB [K03551; EC 5.6.2.4]
* recA (QRX50_45270): recombination protein RecA [K03553]
* recO (QRX50_23080): DNA repair protein RecO (recombination protein O) [K03584]
* recF (QRX50_08105): DNA replication and repair protein RecF [K03629]
* recN (QRX50_27605): DNA repair protein RecN (Recombination protein N) [K03631]
* QRX50_18835: RecQ family ATP-dependent DNA helicase [K03654; EC 5.6.2.4]
* QRX50_22705: RecQ family ATP-dependent DNA helicase [K03654; EC 5.6.2.4]
* recQ (QRX50_25825): (GenBank) DNA helicase RecQ [K03654; EC 5.6.2.4]
* recG (QRX50_47775): (GenBank) ATP-dependent DNA helicase RecG [K03655; EC 5.6.2.4]
* QRX50_01395: ATP-dependent DNA helicase UvrD2 [K03657; EC 5.6.2.4]
* QRX50_01880: ATP-dependent DNA helicase [K03657; EC 5.6.2.4]
* pcrA (QRX50_03570): (GenBank) DNA helicase PcrA [K03657; EC 5.6.2.4]
* QRX50_43170: primosomal protein N' [K04066; EC 5.6.2.4]
